Phospholipid metabolism in Arthrobacter crystallopoietes BAB-32

Class: Lipid metabolism. Proteins placed by automatic annotation (unreviewed entries).

Other members. Genes: D477_013932 (N1V0L6), D477_005841 (N1V560)
